Oxidative phosphorylation in Mucor lusitanicus CBS 277.49

Class: Energy metabolism. Proteins placed by automatic annotation (unreviewed entries).

Other members. Genes: COX9 (MUCCIDRAFT_45348, A0A168GPW9), COX5A (MUCCIDRAFT_157333, A0A168HJ78), MUCCIDRAFT_111132 (A0A168JZ11)
